Organism: Halalkalibacter hemicellulosilyticusJCM 9152. Proteins placed by automatic annotation (unreviewed entries).

Sub-pathway: L-lactaldehyde and glycerone phosphate from L-fucose
Step 1 of 3: L-fucose isomerase (EC 5.3.1.25). Genes: fucI (JCM9152_3298, W4QI84)
  L-fucose = L-fuculose [RHEA:17233]

Pathway: L-fucose degradation (carbohydrate degradation) in Halalkalibacter hemicellulosilyticusJCM 9152.
